Organism: Mus musculus (translated from human by orthology)

Regulation collected from pathway and interaction resources:
Binding partners, no direction known: Atp6v1d [HINT, HuRI, IntAct; PMID 33961781, 35271311, 32296183]; Krt20 [HPRD, HuRI, IntAct, SPIKE; PMID 16189514, 25416956, 32296183]; Thap11 [DIP, HINT, HuRI; PMID 18330356]

Target: Bbln
Identifier: P58686
Protein name: Bublin coiled-coil protein